Organism: Leptospira meyeri. Proteins placed by automatic annotation (unreviewed entries).

Sub-pathway: sn-glycerol 3-phosphate from glycerol
Step 1 of 1: glycerol kinase (EC 2.7.1.30). Genes: glpK (CLV96_0911, A0A4R8MWX2)
  glycerol + ATP = sn-glycerol 3-phosphate + ADP + H(+) [RHEA:21644]

Pathway: glycerol degradation via glycerol kinase pathway (polyol metabolism) in Leptospira meyeri.
